# Vitamin digestion and absorption - Bipolaris oryzae
KEGG pathway bor04977
Organism: Bipolaris oryzae (Eukaryotes > Fungi > Ascomycetes > Dothideomycetes)
Derived from the reference map by orthology, which does not show that the pathway is active here.
Class: Organismal Systems > Digestive system

Genes:
* COCMIDRAFT_26606: hypothetical protein [K14617]
* COCMIDRAFT_7596: hypothetical protein [K05665; EC 7.6.2.3]
